Organism: Durio zibethinus
Source: MapMan bin assignment (PLAZA 5.0)

Genes assigned to this bin (6):
Duzib248G1658, Duzib187G1110, Duzib147G0510, Duzib251G0212, Duzib213G0309, Duzib187G0481

MapMan bin: Photosynthesis > CAM/C4 photosynthesis > phosphoenolpyruvate (PEP) carboxylase activity > PEP carboxylase
Identifier: 1.4.1.1
Parent bin: Photosynthesis > CAM/C4 photosynthesis > phosphoenolpyruvate (PEP) carboxylase activity
